Pathway: Selenocompound metabolism - Hungateiclostridiaceae bacterium KB18
KEGG pathway ruk00450
Organism: Hungateiclostridiaceae bacterium KB18 (Prokaryotes > Bacteria > Clostridia > unclassified Oscillospiraceae)
The steps and any description are KEGG's general ones. This genome's genes are matched to them by orthology.
Class: Metabolism > Metabolism of other amino acids

[Reactions]
- Selenate => Adenylyl selenate. ATP + Selenate <=> Diphosphate + Adenylyl selenate (R04929, EC 2.7.7.4). Catalysed by sulfate adenylyltransferase subunit 2: A4V00_15610.
- L-Selenocystathionine => Selenohomocysteine. L-Selenocystathionine + H2O <=> Selenohomocysteine + Ammonia + Pyruvate (R04941, EC 4.4.1.13). Catalysed by cysteine-S-conjugate beta-lyase: A4V00_03935.
- Selenohomocysteine => L-Selenomethionine. Selenohomocysteine + 5-Methyltetrahydropteroyltri-L-glutamate <=> L-Selenomethionine + Tetrahydropteroyltri-L-glutamate (R09365, EC 2.1.1.13). Catalysed by 5-methyltetrahydrofolate--homocysteine methyltransferase: A4V00_00145.
- L-Selenomethionine => Selenomethionyl-tRNA(Met). ATP + L-Selenomethionine + tRNA(Met) <=> AMP + Diphosphate + Selenomethionyl-tRNA(Met) (R04773, EC 6.1.1.10). Catalysed by methionyl-tRNA synthetase: A4V00_04860.
- Selenite => Hydrogen selenide. Hydrogen selenide + 3 NADP+ + 3 H2O <=> Selenite + 3 NADPH + 5 H+ (R03596, EC 1.8.1.9). Catalysed by thioredoxin reductase (NADPH): A4V00_08490, A4V00_18685.
- Methylselenic acid => Methaneselenol. 2 NADPH + 2 H+ + Methylselenic acid <=> 2 NADP+ + 2 H2O + Methaneselenol (R09372, EC 1.8.1.9). Catalysed by thioredoxin reductase (NADPH): A4V00_08490, A4V00_18685.
